A KEGG organism pathway
Organism: Amphimedon queenslandica (sponge) (Eukaryotes > Animals > other Metazoa > Poriferans)
The steps and any description are KEGG's general ones. This genome's genes are matched to them by orthology.

Reaction sequence 1:
1. D-Fructose 6-phosphate => D-Glucosamine 6-phosphate. L-Glutamine + D-Fructose 6-phosphate <=> L-Glutamate + D-Glucosamine 6-phosphate (R00768, EC 2.6.1.16). Catalysed by glutamine---fructose-6-phosphate transaminase (isomerizing): 100632876.
2. D-Glucosamine 6-phosphate => N-Acetyl-D-glucosamine 6-phosphate. Acetyl-CoA + D-Glucosamine 6-phosphate <=> CoA + N-Acetyl-D-glucosamine 6-phosphate (R02058, EC 2.3.1.4). Catalysed by glucosamine-phosphate N-acetyltransferase: 100632123.
3. N-Acetyl-D-glucosamine 6-phosphate <=> N-Acetyl-alpha-D-glucosamine 1-phosphate (R08193, EC 5.4.2.3). Catalysed by phosphoacetylglucosamine mutase: 100641584.
4. N-Acetyl-alpha-D-glucosamine 1-phosphate => UDP-N-acetyl-alpha-D-glucosamine. UTP + N-Acetyl-alpha-D-glucosamine 1-phosphate <=> Diphosphate + UDP-N-acetyl-alpha-D-glucosamine (R00416, EC 2.7.7.23). Catalysed by UDP-N-acetylglucosamine/UDP-N-acetylgalactosamine diphosphorylase: 105312538.

Reaction sequence 2:
1. alpha-D-Glucose => alpha-D-Glucose 6-phosphate. ATP + alpha-D-Glucose <=> ADP + alpha-D-Glucose 6-phosphate (R01786, EC 2.7.1.1). Catalysed by hexokinase: 100639704.
2. alpha-D-Glucose 6-phosphate <=> D-Glucose 1-phosphate. D-Glucose 1-phosphate <=> alpha-D-Glucose 6-phosphate (R00959, EC 5.4.2.2). Catalysed by phosphoglucomutase / phosphopentomutase: 100634538, 100639257.
3. D-Glucose 1-phosphate <=> UDP-glucose. UTP + D-Glucose 1-phosphate <=> Diphosphate + UDP-glucose (R00289, EC 2.7.7.9). Catalysed by UTP--glucose-1-phosphate uridylyltransferase: 109582646.

Reaction sequence 3:
1. D-Mannose => D-Mannose 6-phosphate. ATP + D-Mannose <=> ADP + D-Mannose 6-phosphate (R01326, EC 2.7.1.1). Catalysed by hexokinase: 100639704.
2. D-Mannose 6-phosphate <=> D-Mannose 1-phosphate (R01818, EC 5.4.2.8). Catalysed by phosphomannomutase: 100639718.
3. D-Mannose 1-phosphate <=> GDP-mannose. GTP + D-Mannose 1-phosphate <=> Diphosphate + GDP-mannose (R00885, EC 2.7.7.13). Catalysed by mannose-1-phosphate guanylyltransferase: 100632904, 100635097.

Reaction sequence 4:
1. alpha-D-Galactose => alpha-D-Galactose 1-phosphate. ATP + alpha-D-Galactose <=> ADP + alpha-D-Galactose 1-phosphate (R01092, EC 2.7.1.6). Catalysed by galactokinase: 100638250.
2. alpha-D-Galactose 1-phosphate <=> UDP-alpha-D-galactose. UDP-glucose + alpha-D-Galactose 1-phosphate <=> D-Glucose 1-phosphate + UDP-alpha-D-galactose (R00955, EC 2.7.7.12). Catalysed by UDPglucose--hexose-1-phosphate uridylyltransferase: 100633268.

Reaction sequence 5:
1. UDP-glucose => UDP-glucuronate. UDP-glucose + H2O + 2 NAD+ <=> UDP-glucuronate + 2 NADH + 2 H+ (R00286, EC 1.1.1.22). Catalysed by UDPglucose 6-dehydrogenase: 100635724.
2. UDP-glucuronate <=> UDP-D-galacturonate (R01385, EC 5.1.3.6). Catalysed by UDP-glucuronate 4-epimerase: 100633562, 100639897, 109584177.

Further reactions:
N-Acetyl-alpha-D-galactosamine 1-phosphate <=> UDP-N-acetyl-D-galactosamine. UTP + N-Acetyl-alpha-D-galactosamine 1-phosphate <=> Diphosphate + UDP-N-acetyl-D-galactosamine (R10183, EC 2.7.7.83). Catalysed by UDP-N-acetylglucosamine/UDP-N-acetylgalactosamine diphosphorylase: 105312538.
UDP-glucuronate => UDP-D-xylose. UDP-glucuronate <=> UDP-D-xylose + CO2 (R01384, EC 4.1.1.35). Catalysed by UDP-glucuronate decarboxylase: 100631630, 100639293.
N-Acetyl-D-glucosamine => N-Acetyl-D-glucosamine 6-phosphate. ATP + N-Acetyl-D-glucosamine <=> ADP + N-Acetyl-D-glucosamine 6-phosphate (R01201, EC 2.7.1.59). Catalysed by N-acetylglucosamine kinase: 100634223, 100641870.
D-Fructose 6-phosphate <=> D-Mannose 6-phosphate. D-Mannose 6-phosphate <=> D-Fructose 6-phosphate (R00772, EC 5.3.1.8). Catalysed by mannose-6-phosphate isomerase: 100637009, 105315469.
D-Glucuronate => D-Glucuronate 1-phosphate. ATP + D-Glucuronate <=> ADP + D-Glucuronate 1-phosphate (R01476, EC 2.7.1.43). Catalysed by glucuronokinase: 100635025.
D-Glucosamine 6-phosphate => D-Fructose 6-phosphate. D-Glucosamine 6-phosphate + H2O <=> D-Fructose 6-phosphate + Ammonia (R00765, EC 3.5.99.6). Catalysed by glucosamine-6-phosphate deaminase: 100634070.
UDP-N-acetyl-alpha-D-glucosamine => Chitin. UDP-N-acetyl-alpha-D-glucosamine + Chitin <=> UDP + Chitin (R02335, EC 2.4.1.16). Catalysed by chitin synthase: 100638230, 100638358, 100641628.
Chitin => N-Acetyl-D-glucosamine. Chitin + H2O <=> N-Acetyl-D-glucosamine + Chitin (R01206, EC 3.2.1.14). Catalysed by chitinase: 105312080.
N-Acetyl-D-glucosamine <=> N-Acetyl-D-mannosamine (R01207, EC 5.1.3.8). Catalysed by N-acylglucosamine 2-epimerase: 100631532.
N-Acetyl-D-glucosamine 6-phosphate => D-Glucosamine 6-phosphate. N-Acetyl-D-glucosamine 6-phosphate + H2O <=> D-Glucosamine 6-phosphate + Acetate (R02059, EC 3.5.1.25). Catalysed by N-acetylglucosamine-6-phosphate deacetylase: 100633566, 100638543.
D-Glucosamine => D-Glucosamine 6-phosphate. ATP + D-Glucosamine <=> ADP + D-Glucosamine 6-phosphate (R01961, EC 2.7.1.1). Catalysed by hexokinase: 100639704.
Chitin => Chitobiose. Chitin + H2O <=> Chitobiose + Chitin (R02334, EC 3.2.1.14). Catalysed by chitinase: 105312080.
Chitobiose => N-Acetyl-D-glucosamine. Chitobiose + H2O <=> 2 N-Acetyl-D-glucosamine (R00022, EC 3.2.1.52). Catalysed by hexosaminidase: 100631681, 100640844, 100641092.
alpha-D-Glucose 6-phosphate <=> beta-D-Fructose 6-phosphate (R02740, EC 5.3.1.9). Catalysed by glucose-6-phosphate isomerase: 100636863.
alpha-D-Glucose 6-phosphate <=> D-Fructose 6-phosphate (R13199, EC 5.3.1.9). Catalysed by glucose-6-phosphate isomerase: 100636863.
D-Fructose => D-Fructose 6-phosphate. ATP + D-Fructose <=> ADP + D-Fructose 6-phosphate (R00760, EC 2.7.1.1). Catalysed by hexokinase: 100639704.
N-Acetyl-D-galactosamine => N-Acetyl-alpha-D-galactosamine 1-phosphate. N-Acetyl-D-galactosamine + ATP <=> N-Acetyl-alpha-D-galactosamine 1-phosphate + ADP (R08967, EC 2.7.1.157). Catalysed by N-acetylgalactosamine kinase: 100635641.

This pathway is Amino sugar and nucleotide sugar metabolism - Amphimedon queenslandica (sponge).
KEGG pathway aqu00520
Class: Metabolism > Glycan biosynthesis and metabolism

Modules complete in this genome:
UDP-Glc biosynthesis, Glc => UDP-Glc (M00549)
UDP-Gal biosynthesis, Gal => UDP-Gal (M00554)
UDP-GlcNAc biosynthesis, eukaryotes, Fru-6P => UDP-GlcNAc (M00892)
UDP-GlcA/GalA biosynthesis, UDP-Glc => UDP-GlcA => UDP-GalA (M00999)
UDP-GlcNAc biosynthesis, GlcNAc => UDP-GlcNAc (M01003)
GDP-Man biosynthesis, Man => GDP-Man (M01015)
GDP-Man biosynthesis, Fru-6P => GDP-Man (M01000)
